Organism: Fusarium denticulatum. Proteins placed by automatic annotation (unreviewed entries).

Sub-pathway: acetoacetyl-CoA from succinyl-CoA
Step 1 of 1: 3-oxoacid CoA-transferase (EC 2.8.3.5). Genes: FDENT_12823 (A0A8H5T2T5), FDENT_7815 (A0A8H5X5T6), FDENT_754 (A0A8H5XK18)
  a 3-oxo acid + succinyl-CoA = a 3-oxoacyl-CoA + succinate [RHEA:24564]

Pathway: succinyl-CoA degradation (ketone metabolism) in Fusarium denticulatum.
